# Cell cycle organisation > cell cycle control > regulation > MuvB/DREAM regulatory complexes > component TCX5/6

Organism: Saccharum spontaneum
Source: MapMan bin assignment (PLAZA 5.0)

Genes assigned to this bin (6):
- Sspon.03G0031030-1B
- Sspon.03G0031030-2D
- Sspon.04G0026350-1B
- Sspon.08G0008360-1A
- Sspon.08G0008360-2B
- Sspon.08G0008360-3C

Identifier: 13.1.2.1.3
Parent bin: Cell cycle organisation > cell cycle control > regulation > MuvB/DREAM regulatory complexes
